MapMan bin: Cytoskeleton organisation > nuclear dynamics > nuclear movement > SUN-WIP cytoskeleton-nucleoskeleton-linker complex
Species: Chenopodium quinoa
Database: MapMan bin assignment (PLAZA 5.0)
Identifier: 20.4.2.1
Parent bin: Cytoskeleton organisation > nuclear dynamics > nuclear movement
Child terms with annotated genes: Cytoskeleton organisation > nuclear dynamics > nuclear movement > SUN-WIP cytoskeleton-nucleoskeleton-linker complex > inner nuclear envelope component Cter-SUN (2); Cytoskeleton organisation > nuclear dynamics > nuclear movement > SUN-WIP cytoskeleton-nucleoskeleton-linker complex > outer nuclear envelope component WIP (3)

Cytoskeleton organisation > nuclear dynamics > nuclear movement > SUN-WIP cytoskeleton-nucleoskeleton-linker complex > inner nuclear envelope component Cter-SUN (2):
LOC110682657, AUR62034111

Cytoskeleton organisation > nuclear dynamics > nuclear movement > SUN-WIP cytoskeleton-nucleoskeleton-linker complex > outer nuclear envelope component WIP (3):
AUR62018863, AUR62043120, LOC110714720
